cyanide degradation

Organism: Mimulus guttatus
Source: MguttatusCyc enzyme list, placed on PMN pathways by enzyme name (computationally predicted pathway/genome database)

Steps:
1. L-cysteine + hydrogen cyanide => hydrogen sulfide + 3-cyano-L-alanine + H+ (EC 4.4.1.9; L-3-CYANOALANINE-SYNTHASE-RXN)
   enzyme: beta-cyanoalanine synthase, encoded by Migut.B01771

Genes (1): Migut.B01771

Identifier: P401-PWY
Pathway class: Degradation/Utilization/Assimilation - Other
Linked pathways: 3-cyano-L-alanine -> cyanide detoxification I; hydrogen cyanide -> ethylene biosynthesis I (plants)
Evidence in the reference record: experimental
References: PMID 10889265, 16593463, 5784950

Summary (from the reference record of this pathway):
General background: Cyanide is a byproduct of the biosynthesis of the plant hormone ethylene. The oxidation of the immediate precursor of ethylene, i.e. 1-aminocyclopropane-1-carboxylic acid produces cyanide which is converted to β-cyanoalanine [PMID 16593463] which is channeled towards asparagine biosynthesis (see cyanide detoxification I). β-cyanoalanine has also been found to be an effective defense molecule against a variety of predators [PMID 5784950]. About the pathway: Because of the catalytic activity of β-cyanoalanine synthase cyanide does not accumulate in plants but is metabolized and directed towards the formation of L-asparagine. The enzyme catalyzing the formation of the non-protein amino acid beta-cyanoalanine from cysteine and cyanide, i.e. β-cyanoalanine synthase has been partially purified and characterized in spinach and <Arabidopsis thaliana [PMID 10889265].
